EMBL GEMs Micromonospora peucetia DSM 43363: Membrane Lipid Metabolism
Organism: Micromonospora peucetia DSM 43363
51 reactions and 35 genes.
The model file names no subsystems; reactions are grouped by the subsystem or pathway that their identifiers have in BiGG, VMH, KEGG or MetaCyc, so a group may be only a fragment of its pathway.

1. Acyl-CoA dehydrogenase (butanoyl-CoA) (ACOAD1f), EC 1.3.99.3
   Butanoyl-CoA + FAD <=> Crotonoyl-CoA + FADH2  (cytosol)
   Genes: WP_091622477.1 or WP_091623250.1 or WP_091625064.1 or WP_091630175.1 or WP_091630198.1 or WP_091630430.1 or WP_091631513.1 or WP_091633888.1

2. 3-hydroxyacyl-CoA dehydratase (3-hydroxybutanoyl-CoA) (ECOAH1), EC 4.2.1.55
   (S)-3-Hydroxybutanoyl-CoA <=> Crotonoyl-CoA + H2O  (cytosol)
   Genes: WP_091620257.1 or WP_091621328.1 or WP_091624694.1 or WP_091626854.1 or WP_091633831.1 or WP_091635654.1

3. Acyl-CoA dehydrogenase (hexanoyl-CoA) (ACOAD2f), EC 1.3.99.3
   FAD + Hexanoyl-CoA (n-C6:0CoA) <=> FADH2 + Trans-Hex-2-enoyl-CoA  (cytosol)
   Genes: WP_091622477.1 or WP_091623250.1 or WP_091625064.1 or WP_091630175.1 or WP_091630198.1 or WP_091630430.1 or WP_091631513.1 or WP_091633888.1

4. 3-hydroxyacyl-CoA dehydratase (3-hydroxyhexanoyl-CoA) (ECOAH2), EC 4.2.1.74
   (S)-3-Hydroxyhexanoyl-CoA <=> H2O + Trans-Hex-2-enoyl-CoA  (cytosol)
   Genes: WP_091620257.1 or WP_091621328.1 or WP_091624694.1 or WP_091626854.1 or WP_091633831.1 or WP_091635654.1

5. Acyl-CoA dehydrogenase (octanoyl-CoA) (ACOAD3f), EC 1.3.99.3
   FAD + Octanoyl-CoA (n-C8:0CoA) <=> FADH2 + Trans-Oct-2-enoyl-CoA  (cytosol)
   Genes: WP_091622477.1 or WP_091623250.1 or WP_091625064.1 or WP_091630175.1 or WP_091630198.1 or WP_091631513.1 or WP_091633888.1

6. 3-hydroxyacyl-CoA dehydratase (3-hydroxyoctanoyl-CoA) (ECOAH3), EC 4.2.1.74
   (S)-3-Hydroxyoctanoyl-CoA <=> H2O + Trans-Oct-2-enoyl-CoA  (cytosol)
   Genes: WP_091620257.1 or WP_091621328.1 or WP_091624694.1 or WP_091626854.1 or WP_091633831.1 or WP_091635654.1

7. Acyl-CoA dehydrogenase (dodecanoyl-CoA) (ACOAD5f), EC 1.3.99.3
   Dodecanoyl-CoA (n-C12:0CoA) + FAD => Trans-Dodec-2-enoyl-CoA + FADH2  (cytosol)
   Genes: WP_091622477.1 or WP_091623250.1 or WP_091625064.1 or WP_091630175.1 or WP_091630198.1 or WP_091631513.1 or WP_091633888.1

8. 3-hydroxyacyl-CoA dehydratase (3-hydroxydodecanoyl-CoA) (ECOAH5), EC 4.2.1.74
   (S)-3-Hydroxydodecanoyl-CoA <=> Trans-Dodec-2-enoyl-CoA + H2O  (cytosol)
   Genes: WP_091620257.1 or WP_091621328.1 or WP_091624694.1 or WP_091626854.1 or WP_091633831.1 or WP_091635654.1

9. Acyl-CoA dehydrogenase (tetradecanoyl-CoA) (ACOAD6f), EC 1.3.99.3
   FAD + Tetradecanoyl-CoA (n-C14:0CoA) <=> FADH2 + Trans-Tetradec-2-enoyl-CoA  (cytosol)
   Genes: WP_091622477.1 or WP_091623250.1 or WP_091625064.1 or WP_091630175.1 or WP_091630198.1 or WP_091631513.1 or WP_091633888.1

10. 3-cis-2-trans-enoyl-CoA isomerase (CTECOAI6), EC 5.3.3.8
   Tetradecenoyl-CoA (n-C14:1CoA) <=> Trans-Tetradec-2-enoyl-CoA  (cytosol)
   Genes: WP_091621328.1 or WP_091624694.1 or WP_091626854.1 or WP_091633831.1 or WP_091635654.1

11. 3-hydroxyacyl-CoA dehydratase (3-hydroxytetradecanoyl-CoA) (ECOAH6), EC 4.2.1.74
   (S)-3-Hydroxytetradecanoyl-CoA <=> H2O + Trans-Tetradec-2-enoyl-CoA  (cytosol)
   Genes: WP_091620257.1 or WP_091621328.1 or WP_091624694.1 or WP_091626854.1 or WP_091633831.1 or WP_091635654.1

12. Acyl-CoA dehydrogenase (octadecanoyl-CoA) (ACOAD8f)
   FAD + Stearoyl-CoA (n-C18:0CoA) <=> FADH2 + Trans-Octadec-2-enoyl-CoA  (cytosol)
   Genes: WP_091622477.1 or WP_091623250.1 or WP_091625064.1 or WP_091630175.1 or WP_091630198.1 or WP_091631513.1 or WP_091633888.1

13. 3-cis-2-trans-enoyl-CoA isomerase (CTECOAI8), EC 5.3.3.8
   Octadecenoyl-CoA (n-C18:1CoA) <=> Trans-Octadec-2-enoyl-CoA  (cytosol)
   Genes: WP_091621328.1 or WP_091624694.1 or WP_091626854.1 or WP_091633831.1 or WP_091635654.1

14. 3-hydroxyacyl-CoA dehydratase (3-hydroxyoctadecanoyl-CoA) (ECOAH8), EC 4.2.1.134
   (S)-3-Hydroxyoctadecanoyl-CoA <=> H2O + Trans-Octadec-2-enoyl-CoA  (cytosol)
   Genes: WP_091620257.1 or WP_091621328.1 or WP_091624694.1 or WP_091626854.1 or WP_091633831.1 or WP_091635654.1

15. 3-cis-2-trans-enoyl-CoA isomerase (CTECOAI7), EC 5.3.3.8
   Hexadecenoyl-CoA (n-C16:1CoA) <=> Trans-Hexadec-2-enoyl-CoA  (cytosol)
   Genes: WP_091621328.1 or WP_091624694.1 or WP_091626854.1 or WP_091633831.1 or WP_091635654.1

16. Acyl-CoA dehydrogenase (hexadecanoyl-CoA) (ACOAD7f), EC 1.3.99.3
   FAD + Palmitoyl-CoA (n-C16:0CoA) <=> FADH2 + Trans-Hexadec-2-enoyl-CoA  (cytosol)
   Genes: WP_091622477.1 or WP_091623250.1 or WP_091625064.1 or WP_091630175.1 or WP_091630198.1 or WP_091631513.1 or WP_091633888.1

17. 3-hydroxyacyl-CoA dehydratase (3-hydroxyhexadecanoyl-CoA) (ECOAH7), EC 4.2.1.74
   (S)-3-Hydroxyhexadecanoyl-CoA <=> H2O + Trans-Hexadec-2-enoyl-CoA  (cytosol)
   Genes: WP_091620257.1 or WP_091621328.1 or WP_091624694.1 or WP_091626854.1 or WP_091633831.1 or WP_091635654.1

18. Acetyl-CoA C-acetyltransferase (ACACT1r), EC 2.3.1.9
   2 Acetyl-CoA <=> Acetoacetyl-CoA + CoA  (cytosol)
   Genes: WP_091620812.1 or WP_091622561.1 or WP_091624781.1 or WP_091625865.1 or WP_091628551.1 or WP_091630178.1 or WP_091630202.1 or WP_091632086.1

19. 3-hydroxyacyl-CoA dehydrogenase (acetoacetyl-CoA) (HACD1), EC 1.1.1.35
   Acetoacetyl-CoA + H+ + NADH <=> (S)-3-Hydroxybutanoyl-CoA + NAD+  (cytosol)
   Genes: WP_091620257.1 or WP_091628494.1 or WP_091628529.1

20. 3-hydroxyacyl-CoA dehydrogenase (acetoacetyl-CoA) (HACD1i), EC 1.1.1.35
   (S)-3-Hydroxybutanoyl-CoA + NAD+ => Acetoacetyl-CoA + H+ + NADH  (cytosol)
   Genes: WP_091620257.1

21. 3-ketoacyl-CoA thiolase (KAT1), EC 2.3.1.9
   Acetoacetyl-CoA + CoA => 2 Acetyl-CoA  (cytosol)
   Genes: WP_091622561.1 or WP_091624781.1 or WP_091625865.1 or WP_091630202.1

22. Acetyl-CoA C-acyltransferase (butanoyl-CoA) (r) (ACACT2r), EC 2.3.1.9
   Acetyl-CoA + Butanoyl-CoA <=> 3-Oxohexanoyl-CoA + CoA  (cytosol)
   Genes: WP_091624781.1 or WP_091625865.1 or WP_091630202.1 or WP_091632086.1 or WP_091636380.1

23. 3-hydroxyacyl-CoA dehydrogenase (3-oxohexanoyl-CoA) (HACD2), EC 1.1.1.35
   3-Oxohexanoyl-CoA + H+ + NADH <=> (S)-3-Hydroxyhexanoyl-CoA + NAD+  (cytosol)
   Genes: WP_091620257.1 or WP_091628494.1 or WP_091628529.1

24. 3-hydroxyacyl-CoA dehydrogenase (3-oxohexanoyl-CoA) (HACD2i), EC 1.1.1.35
   (S)-3-Hydroxyhexanoyl-CoA + NAD+ => 3-Oxohexanoyl-CoA + H+ + NADH  (cytosol)
   Genes: WP_091620257.1

25. Acetyl-CoA C-acyltransferase (hexanoyl-CoA) (r) (ACACT3r), EC 2.3.1.9
   Acetyl-CoA + Hexanoyl-CoA (n-C6:0CoA) <=> 3-Oxooctanoyl-CoA + CoA  (cytosol)
   Genes: WP_091624781.1 or WP_091625865.1 or WP_091630202.1 or WP_091632086.1 or WP_091636380.1

26. 3-hydroxyacyl-CoA dehydrogenase (3-oxooctanoyl-CoA) (HACD3), EC 1.1.1.35
   3-Oxooctanoyl-CoA + H+ + NADH <=> (S)-3-Hydroxyoctanoyl-CoA + NAD+  (cytosol)
   Genes: WP_091620257.1 or WP_091628494.1 or WP_091628529.1

27. 3-hydroxyacyl-CoA dehydrogenase (3-oxooctanoyl-CoA) (HACD3i), EC 1.1.1.35
   (S)-3-Hydroxyoctanoyl-CoA + NAD+ => 3-Oxooctanoyl-CoA + H+ + NADH  (cytosol)
   Genes: WP_091620257.1

28. Acetyl-CoA C-acyltransferase (octanoyl-CoA) (r) (ACACT4r), EC 2.3.1.9
   Acetyl-CoA + Octanoyl-CoA (n-C8:0CoA) <=> 3-Oxodecanoyl-CoA + CoA  (cytosol)
   Genes: WP_091624781.1 or WP_091625865.1 or WP_091630202.1 or WP_091632086.1 or WP_091636380.1

29. 3-hydroxyacyl-CoA dehydrogenase (3-oxodecanoyl-CoA) (HACD4), EC 1.1.1.35
   3-Oxodecanoyl-CoA + H+ + NADH <=> (S)-3-Hydroxydecanoyl-CoA + NAD+  (cytosol)
   Genes: WP_091620257.1 or WP_091628494.1 or WP_091628529.1

30. 3-hydroxyacyl-CoA dehydratase (3-hydroxydecanoyl-CoA) (ECOAH4), EC 4.2.1.74
   (S)-3-Hydroxydecanoyl-CoA <=> Trans-Dec-2-enoyl-CoA + H2O  (cytosol)
   Genes: WP_091620257.1 or WP_091621328.1 or WP_091624694.1 or WP_091626854.1 or WP_091633831.1 or WP_091635654.1

31. Acyl-CoA dehydrogenase (decanoyl-CoA) (ACOAD4f), EC 1.3.99.3
   Decanoyl-CoA (n-C10:0CoA) + FAD <=> Trans-Dec-2-enoyl-CoA + FADH2  (cytosol)
   Genes: WP_091622477.1 or WP_091623250.1 or WP_091625064.1 or WP_091630175.1 or WP_091630198.1 or WP_091631513.1 or WP_091633888.1

32. 3-hydroxyacyl-CoA dehydrogenase (3-oxodecanoyl-CoA) (HACD4i), EC 1.1.1.35
   (S)-3-Hydroxydecanoyl-CoA + NAD+ => 3-Oxodecanoyl-CoA + H+ + NADH  (cytosol)
   Genes: WP_091620257.1

33. Acetyl-CoA C-acyltransferase (dodecanoyl-CoA) (r) (ACACT6r), EC 2.3.1.9
   Acetyl-CoA + Dodecanoyl-CoA (n-C12:0CoA) <=> 3-Oxotetradecanoyl-CoA + CoA  (cytosol)
   Genes: WP_091624781.1 or WP_091625865.1 or WP_091630202.1 or WP_091632086.1

34. 3-hydroxyacyl-CoA dehydrogenase (3-oxotetradecanoyl-CoA) (HACD6), EC 1.1.1.35
   3-Oxotetradecanoyl-CoA + H+ + NADH <=> (S)-3-Hydroxytetradecanoyl-CoA + NAD+  (cytosol)
   Genes: WP_091620257.1 or WP_091628494.1 or WP_091628529.1

35. 3-hydroxyacyl-CoA dehydrogenase (3-oxotetradecanoyl-CoA) (HACD6i), EC 1.1.1.35
   (S)-3-Hydroxytetradecanoyl-CoA + NAD+ => 3-Oxotetradecanoyl-CoA + H+ + NADH  (cytosol)
   Genes: WP_091620257.1

36. Acetyl-CoA C-acyltransferase (tetradecanoyl-CoA) (r) (ACACT7r), EC 2.3.1.9
   Acetyl-CoA + Tetradecanoyl-CoA (n-C14:0CoA) <=> 3-Oxohexadecanoyl-CoA + CoA  (cytosol)
   Genes: WP_091624781.1 or WP_091625865.1 or WP_091630202.1 or WP_091632086.1 or WP_091636380.1

37. 3-hydroxyacyl-CoA dehydrogenase (3-oxohexadecanoyl-CoA) (HACD7), EC 1.1.1.35
   3-Oxohexadecanoyl-CoA + H+ + NADH <=> (S)-3-Hydroxyhexadecanoyl-CoA + NAD+  (cytosol)
   Genes: WP_091620257.1 or WP_091628494.1 or WP_091628529.1

38. 3-hydroxyacyl-CoA dehydrogenase (3-oxohexadecanoyl-CoA) (HACD7i), EC 1.1.1.35
   (S)-3-Hydroxyhexadecanoyl-CoA + NAD+ => 3-Oxohexadecanoyl-CoA + H+ + NADH  (cytosol)
   Genes: WP_091620257.1

39. Acetyl-CoA acyltransferase (hexadecanoyl-CoA), (r) (ACACT8r)
   3-Oxooctadecanoyl-CoA + CoA <=> Acetyl-CoA + Palmitoyl-CoA (n-C16:0CoA)  (cytosol)
   Genes: WP_091624781.1 or WP_091625865.1 or WP_091630202.1 or WP_091632086.1

40. Acetyl-CoA carboxylase (ACCOAC), EC 6.4.1.2
   Acetyl-CoA + ATP + Bicarbonate => ADP + H+ + Malonyl-CoA + Phosphate  (cytosol)

41. Malonyl-CoA-ACP transacylase (MCOATA), EC 2.3.1.86
   Acyl carrier protein + Malonyl-CoA <=> CoA + Malonyl-[acyl-carrier protein]  (cytosol)
   Genes: WP_091629285.1

42. Beta-ketoacyl-ACP synthase (KAS14), EC 2.3.1.86
   Acetyl-ACP + H+ + Malonyl-[acyl-carrier protein] => Acyl carrier protein + Acetoacetyl-ACP + CO2  (cytosol)
   Genes: WP_091621503.1 or WP_091630575.1 or WP_091630582.1 or WP_091630584.1 or (WP_091630575.1 and WP_091632192.1)

43. Acetyl-CoA ACP transacylase (ACOATA), EC 2.3.1.86
   Acyl carrier protein + Acetyl-CoA <=> Acetyl-ACP + CoA  (cytosol)
   Genes: WP_091621503.1 or WP_091630575.1 or WP_091630582.1 or WP_091632192.1 or (WP_091630395.1 and WP_091632192.1)

44. Beta-ketoacyl-ACP synthase (2) (KAS15), EC 2.3.1.180
   Acetyl-CoA + H+ + Malonyl-[acyl-carrier protein] => Acetoacetyl-ACP + CO2 + CoA  (cytosol)
   Genes: WP_091621503.1 or WP_091630575.1 or WP_091630582.1 or WP_091632192.1 or (WP_091630575.1 and WP_091632192.1)

45. 3-hydroxy-myristoyl-ACP synthesis (KAS16)
   Dodecanoyl-ACP (n-C12:0ACP) + 2 H+ + Malonyl-[acyl-carrier protein] + NADPH => (R)-3-Hydroxytetradecanoyl-[acyl-carrier protein] + Acyl carrier protein + CO2 + NADP+  (cytosol)
   Genes: (WP_091630392.1 and WP_091630584.1) or (WP_091620785.1 and WP_091630575.1 and WP_091632192.1) or (WP_091630392.1 and WP_091630575.1 and WP_091632192.1) or (WP_091630575.1 and WP_091632192.1 and WP_091636385.1)

46. Malonyl-ACP decarboxylase (MACPD), EC 4.1.1.87
   H+ + Malonyl-[acyl-carrier protein] => Acetyl-ACP + CO2  (cytosol)
   Genes: WP_091621503.1 or WP_091630575.1 or WP_091630582.1

47. Acetyl-CoA C-acyltransferase (decanoyl-CoA) (r) (ACACT5r), EC 2.3.1.9
   3-Oxododecanoyl-CoA + CoA => Acetyl-CoA + Decanoyl-CoA (n-C10:0CoA)  (cytosol)
   Genes: WP_091624781.1 or WP_091625865.1 or WP_091630202.1 or WP_091632086.1

48. 3-hydroxyacyl-CoA dehydrogenase (3-oxododecanoyl-CoA) (HACD5), EC 1.1.1.35
   3-Oxododecanoyl-CoA + H+ + NADH <=> (S)-3-Hydroxydodecanoyl-CoA + NAD+  (cytosol)
   Genes: WP_091620257.1 or WP_091628494.1 or WP_091628529.1

49. 3-hydroxyacyl-CoA dehydrogenase (3-oxododecanoyl-CoA) (HACD5i), EC 1.1.1.35
   (S)-3-Hydroxydodecanoyl-CoA + NAD+ => 3-Oxododecanoyl-CoA + H+ + NADH  (cytosol)
   Genes: WP_091620257.1

50. 3-hydroxyacyl-CoA dehydrogenase (3-oxooctadecanoyl-CoA), peroxisomal (HACD8), EC 1.1.1.35
   3-Oxooctadecanoyl-CoA + H+ + NADH <=> (S)-3-Hydroxyoctadecanoyl-CoA + NAD+  (cytosol)
   Genes: WP_091620257.1 or WP_091628494.1 or WP_091628529.1

51. 3-hydroxyacyl-CoA dehydrogenase (3-oxooctadecanoyl-CoA) (HACD8i), EC 1.1.1.35
   (S)-3-Hydroxyoctadecanoyl-CoA + NAD+ => 3-Oxooctadecanoyl-CoA + H+ + NADH  (cytosol)
   Genes: WP_091620257.1

Genes: WP_091620812.1, WP_091622561.1, WP_091624781.1, WP_091625865.1, WP_091628551.1, WP_091630178.1, WP_091630202.1, WP_091632086.1, WP_091636380.1, WP_091622477.1, WP_091623250.1, WP_091625064.1, WP_091630175.1, WP_091630198.1, WP_091630430.1, WP_091631513.1, WP_091633888.1, WP_091621503.1, WP_091630575.1, WP_091630582.1, WP_091632192.1, WP_091630395.1, WP_091621328.1, WP_091624694.1, WP_091626854.1, WP_091633831.1, WP_091635654.1, WP_091620257.1, WP_091628494.1, WP_091628529.1, WP_091630584.1, WP_091630392.1, WP_091620785.1, WP_091636385.1, WP_091629285.1